Assembly of pre-replication complex

Organism: Saccharum spontaneum
Source: Plant Reactome R-SSP-9640882

Inferred computationally, by protein orthology, from the curated rice pathway; names of forms and residue numbers follow that pathway's proteins.

Part of: G1/S transition

Steps (the source gives no order; links and order are inferred where one step's product is used by another):

Step 1. Binding of ORC at replication origin
Reaction: ATP + ORC1-6 + origin of replication -> Origin of replication:ORC1-6
Compartment: nucleoplasm
Where:
  ORC1-6 = complex of Homologues of ORC1, Homologues of ORC2, Homologues of ORC3, Sspon.03G0015580-2B, Sspon.01G0049740-1P, Homologues of ORC6
  Homologues of ORC1 = any of Sspon.08G0012700-2B, Sspon.08G0012700-4D
  Homologues of ORC2 = any of Sspon.01G0035430-2C, Sspon.01G0035430-1B, Sspon.01G0035430-1P, Sspon.01G0035430-3D
  Homologues of ORC3 = any of Sspon.02G0031550-2B, Sspon.02G0031550-1A, Sspon.02G0031550-3C
  Homologues of ORC6 = any of Sspon.02G0049040-1C, Sspon.02G0049040-2D
  Origin of replication:ORC1-6 = complex of ORC1-6, origin of replication
Followed by: step 2

Step 2. Recruitment of Cdc6 and CDT1
Reaction: Homologues of CDT1 + Homologues of CDC6 + Origin of replication:ORC1-6 -> ORC:origin:CDT1:Cdc6
Compartment: nucleoplasm
Where:
  Homologues of CDT1 = any of Sspon.08G0015060-1A, Sspon.08G0015060-2B
  Homologues of CDC6 = any of Sspon.03G0002350-2C, Sspon.03G0002350-1T
  ORC:origin:CDT1:Cdc6 = complex of Homologues of CDT1, Homologues of CDC6, Origin of replication:ORC1-6
Followed by: step 3

Step 3. Loading of MCM2-7
Reaction: MCM2-7 + ATP + ORC:origin:CDT1:Cdc6 -> ADP + Pre-RC + Homologues of CDT1
Compartment: nucleoplasm
Where:
  MCM2-7 = complex of Sspon.06G0014090-1A, Homologues of MCM3, Sspon.03G0013580-1A, Sspon.04G0026270-1B, Homologues of MCM6, Sspon.02G0028590-2C
  Homologues of MCM3 = any of Sspon.05G0010960-1A, Sspon.05G0010960-3C, Sspon.07G0005770-1A
  Homologues of MCM6 = any of Sspon.07G0010760-3C, Sspon.07G0010760-1A, Sspon.07G0010760-2B
  Pre-RC = complex of 2 MCM2-7, ORC1-6, Homologues of CDC6
Followed by: step 2
Leads on, in another pathway, to: Displacement of CDC6 from pre-replication complex (in Activation of pre-replication complex); MCM2-7 mediated fork unwinding (in DNA replication Initiation)

Genes (27): Sspon.01G0035430-1B, Sspon.01G0035430-1P, Sspon.01G0035430-2C, Sspon.01G0035430-3D, Sspon.01G0049740-1P, Sspon.02G0028590-2C, Sspon.02G0031550-1A, Sspon.02G0031550-2B, Sspon.02G0031550-3C, Sspon.02G0049040-1C, Sspon.02G0049040-2D, Sspon.03G0002350-1T, Sspon.03G0002350-2C, Sspon.03G0013580-1A, Sspon.03G0015580-2B, Sspon.04G0026270-1B, Sspon.05G0010960-1A, Sspon.05G0010960-3C, Sspon.06G0014090-1A, Sspon.07G0005770-1A, Sspon.07G0010760-1A, Sspon.07G0010760-2B, Sspon.07G0010760-3C, Sspon.08G0012700-2B, Sspon.08G0012700-4D, Sspon.08G0015060-1A, Sspon.08G0015060-2B